Pathway: TGF-beta signaling pathway - Equus przewalskii (Przewalski's horse)
KEGG pathway epz04350
Organism: Equus przewalskii (Przewalski's horse) (Eukaryotes > Animals > Mammals > Perissodactyla)
Derived from the reference map by orthology, which does not show that the pathway is active here.
Class: Environmental Information Processing > Signal transduction

[Interactions and regulation (reference wiring, genes placed by orthology)]
  GREM1/GREM2 inhibits BMP2 group (BMP2, BMP4, BMP5, BMP6, BMP8B, GDF5, GDF6, GDF7, AMH, 103557772 [BMP7]).
  NBL1 inhibits BMP2 group.
  CHRD inhibits BMP2 group.
  NOG inhibits BMP2 group.
  THBS1 inhibits LTBP1.
  LTBP1 inhibits TGFB1/TGFB2/TGFB3.
  DCN inhibits TGFB1/TGFB2/TGFB3.
  FMOD inhibits TGFB1/TGFB2/TGFB3.
  FST inhibits INHBA/INHBB/INHBC.
  INHBA/INHBB/INHBC inhibits TGFB1/TGFB2/TGFB3.
  103544832 [LEFTY] inhibits TGFB1/TGFB2/TGFB3.

[Genes]
  CHRD (103554736): chordin [K04657]
  NOG (103550763): noggin [K04658]
  NBL1 (103550314): neuroblastoma suppressor of tumorigenicity 1-like [K19558]
  GREM1 (103551686): gremlin 1, DAN family BMP antagonist [K23318]
  GREM2 (103560781): gremlin 2, DAN family BMP antagonist [K23318]
  THBS1 (103556716): thrombospondin 1 [K16857]
  DCN (103562400): decorin-like [K04660]
  FMOD (103563863): fibromodulin [K08121]
  103544832: left-right determination factor 1-like [K04668]
  FST (103558117): follistatin [K04661]
  BMP2 (103563779): bone morphogenetic protein 2 [K21283]
  BMP4 (103558707): bone morphogenetic protein 4 [K04662]
  BMP6 (103549321): bone morphogenetic protein 6 [K16620]
  INHBB (103560357): inhibin beta [K22687]
  BMP5 (103547840): bone morphogenetic protein 5 [K04663]
  103557772: uncharacterized LOC103557772 [K16621]
  BMP8B (103564325): bone morphogenetic protein 8b [K16622]
  GDF5 (103554436): growth differentiation factor 5 [K04664]
  GDF6 (103555107): growth differentiation factor 6 [K20012]
  GDF7 (103544587): growth/differentiation factor 7 [K20013]
  AMH (103544458): anti-Mullerian hormone [K04665]
  THSD4 (103550710): thrombospondin type 1 domain containing 4 [K23377]
  FBN1 (103560288): fibrillin 1 [K06825]
  LTBP1 (103565382): latent-transforming growth factor beta-binding protein 1 [K19559]
  TGFB1 (103562543): transforming growth factor beta 1 [K13375]
  TGFB2 (103543045): transforming growth factor beta 2 [K13376]
  TGFB3 (103555506): transforming growth factor beta 3 [K13377]
  INHBA (103557031): inhibin beta [K04667]
  INHBC (103559788): inhibin beta [K22688]
